Organism: Morchella conica CCBAS932. Proteins placed by automatic annotation (unreviewed entries).

Sub-pathway: L-serine from 3-phospho-D-glycerate
Step 1 of 3: phosphoglycerate dehydrogenase (EC 1.1.1.95). Genes: P167DRAFT_532004 (A0A3N4L8V6)
  (2R)-3-phosphoglycerate + NAD(+) = 3-phosphooxypyruvate + NADH + H(+) [RHEA:12641]
Step 1 of 3: phosphoglycerate dehydrogenase (EC 1.1.1.95); 2-oxoglutarate reductase (EC 1.1.1.399). Genes: P167DRAFT_491943 (A0A3N4KGP9)
  (2R)-3-phosphoglycerate + NAD(+) = 3-phosphooxypyruvate + NADH + H(+) [RHEA:12641]
  (R)-2-hydroxyglutarate + NAD(+) = 2-oxoglutarate + NADH + H(+) [RHEA:49612]
Step 2 of 3: phosphoserine transaminase (EC 2.6.1.52). Genes: P167DRAFT_484138 (A0A3N4L9T2)
  O-phospho-L-serine + 2-oxoglutarate = 3-phosphooxypyruvate + L-glutamate [RHEA:14329]
  4-(phosphooxy)-L-threonine + 2-oxoglutarate = (R)-3-hydroxy-2-oxo-4-phosphooxybutanoate + L-glutamate [RHEA:16573]

Not placed at a step:
Other members. Genes: P167DRAFT_493619 (A0A3N4KDX1)

Pathway: L-serine biosynthesis (amino-acid biosynthesis) in Morchella conica CCBAS932.
